# Carbohydrate metabolism > starch metabolism > biosynthesis > starch synthase activities > granule-bound starch (amylose) synthase

Organism: Dioscorea dumetorum
Source: MapMan bin assignment (PLAZA 5.0)

Genes assigned to this bin (2):
- DDU637G0136
- DDU819G0013

Identifier: 3.2.2.4.6
Parent bin: Carbohydrate metabolism > starch metabolism > biosynthesis > starch synthase activities
